Urate degradation in Jiella pacifica

Class: Purine metabolism. Proteins placed by automatic annotation (unreviewed entries).

Other members. Genes: puuE (GTK09_12205, A0A6N9T8G4)
